DTTP biosynthesis in Acinonyx jubatus

Class: Pyrimidine metabolism. Proteins placed by automatic annotation (unreviewed entries).

Other members. Genes: TYMS (A0A6J2A3M6)
